Valine degradation

Organism: Cannabis sativa subsp. indica
Source: Plant Reactome R-CSK-1119479; GO: L-valine catabolic process (GO:0006574)

Inferred computationally, by protein orthology, from the curated rice pathway; names of forms and residue numbers follow that pathway's proteins.

Part of: Amino acid catabolism

Steps in order:

1. Conversion of 3-hydroxy-isobutyryl-CoA to 3-hydroxy-isobutyrate
Reaction: H2O + 3-hydroxy-isobutyryl-CoA → 3-hydroxy-isobutyrate + CoA-SH
Location: mitochondrial matrix
Catalyst: Homologues of Hydroxyisobutyryl-CoA hydrolase, 3-hydroxyisobutyryl-CoA hydrolase activity (EC 3.1.2.4)
Where:
  3-hydroxy-isobutyryl-CoA = 3-hydroxy-2-methylpropanoyl-CoA
  3-hydroxy-isobutyrate = 3-hydroxyisobutyric acid
  CoA-SH = coenzyme A(4-)
  Homologues of Hydroxyisobutyryl-CoA hydrolase = any of PK16399.1, PK06602.1
Followed by: step 2

2. Conversion of 3-hydroxy-isobutyrate to methylmalonate-semialdehyde
Reaction: 3-hydroxy-isobutyrate + NAD+ → NADH + methylmalonate-semialdehyde
Location: mitochondrial matrix
Catalyst: PK06431.1 [mitochondrial inner membrane], 3-hydroxyisobutyrate dehydrogenase activity (EC 1.1.1.31)
Where:
  methylmalonate-semialdehyde = (S)-methylmalonate semialdehyde

3. Conversion of L-Val to KIV
Reaction: 2OG + L-Val → KIV + L-Glu
Location: mitochondrial matrix
Catalyst: Homologues of Branched-chain amino acid aminotransferase, branched-chain-amino-acid:2-oxoglutarate transaminase activity (EC 2.6.1.42)
Where:
  2OG = 2-oxoglutarate(2-)
  L-Val = L-valine zwitterion
  KIV = 3-methyl-2-oxobutanoate
  L-Glu = L-glutamate(1-)
  Homologues of Branched-chain amino acid aminotransferase = any of PK09947.1, PK20547.1, PK10180.1
Followed by: step 4

4. Conversion of KIV to ISB-CoA
Reaction: CoA-SH + KIV + NAD+ → CO2 + ISB-CoA + NADH
Location: mitochondrial matrix
Catalyst: 2-oxoisovalerate dehydrogenase, obsolete branched-chain alpha-keto acid dehydrogenase activity (EC 1.2.1.25)
Where:
  ISB-CoA = isobutyryl-CoA(4-)
  2-oxoisovalerate dehydrogenase = complex of PK11484.1, Ghost homologue of Branched-chain alpha-keto acid decarboxylase E1 beta subunit

Members (7): PK06431.1, PK06602.1, PK09947.1, PK10180.1, PK11484.1, PK16399.1, PK20547.1